Organism: Medicago truncatula
Source: MapMan bin assignment (PLAZA 5.0)

Genes assigned to this bin (2):
- Medtr2g032100
- Medtr8g089180

MapMan bin: Carbohydrate metabolism > nucleotide sugar biosynthesis > UDP-L-arabinose biosynthesis > UDP-D-xylose 4-epimerase
Identifier: 3.13.7.1
Parent bin: Carbohydrate metabolism > nucleotide sugar biosynthesis > UDP-L-arabinose biosynthesis
